# Glycine, serine and threonine metabolism - Leucobacter triazinivorans
KEGG pathway ltr00260
Organism: Leucobacter triazinivorans (Prokaryotes > Bacteria > Actinomycetota > Leucobacter)
Projected from a reference pathway through KEGG orthologs, so not all of it need apply to this organism.
Class: Metabolism > Amino acid metabolism

Serine is derived from 3-phospho-D-glycerate, an intermediate of glycolysis, and glycine is derived from serine. Threonine is an essential amino acid, which animals cannot synthesize. In bacteria and plants, threonine is derived from aspartate.

Threonine biosynthesis, aspartate => homoserine => threonine (module M00018, complete in this genome)
Step 1: L-Aspartate => 4-Phospho-L-aspartate. ATP + L-Aspartate <=> ADP + 4-Phospho-L-aspartate (R00480, EC 2.7.2.4). Catalysed by aspartate kinase: EVS81_06950.
Step 2: 4-Phospho-L-aspartate => L-Aspartate 4-semialdehyde. L-Aspartate 4-semialdehyde + Orthophosphate + NADP+ <=> 4-Phospho-L-aspartate + NADPH + H+ (R02291, EC 1.2.1.11). Catalysed by aspartate-semialdehyde dehydrogenase: EVS81_06945.
Step 3: L-Aspartate 4-semialdehyde <=> L-Homoserine. L-Homoserine + NAD+ <=> L-Aspartate 4-semialdehyde + NADH + H+ (R01773, EC 1.1.1.3). Catalysed by homoserine dehydrogenase: EVS81_04450. Alternatively: L-Homoserine + NADP+ <=> L-Aspartate 4-semialdehyde + NADPH + H+ (R01775, EC 1.1.1.3). Catalysed by homoserine dehydrogenase: EVS81_04450.
Step 4: L-Homoserine => O-Phospho-L-homoserine. ATP + L-Homoserine <=> ADP + O-Phospho-L-homoserine (R01771, EC 2.7.1.39). Catalysed by homoserine kinase: EVS81_04445.
Step 5: O-Phospho-L-homoserine => L-Threonine. O-Phospho-L-homoserine + H2O <=> L-Threonine + Orthophosphate (R01466, EC 4.2.3.1). Catalysed by threonine synthase: EVS81_09430, EVS81_14415.

Serine biosynthesis, glycerate-3P => serine (module M00020, complete in this genome)
Step 1: 3-Phospho-D-glycerate <=> 3-Phosphonooxypyruvate. 3-Phospho-D-glycerate + NAD+ <=> 3-Phosphonooxypyruvate + NADH + H+ (R01513, EC 1.1.1.95). Catalysed by D-3-phosphoglycerate dehydrogenase / 2-oxoglutarate reductase: EVS81_09790, EVS81_02825, EVS81_09290.
Step 2: 3-Phosphonooxypyruvate <=> O-Phospho-L-serine. O-Phospho-L-serine + 2-Oxoglutarate <=> 3-Phosphonooxypyruvate + L-Glutamate (R04173, EC 2.6.1.52). Catalysed by phosphoserine aminotransferase: EVS81_12165.
Step 3: O-Phospho-L-serine => L-Serine. O-Phospho-L-serine + H2O <=> L-Serine + Orthophosphate (R00582, EC 3.1.3.3). Catalysed by phosphoserine phosphatase: serB (EVS81_01025).

Glycine cleavage system (module M00621, complete in this genome)
Step 1: Glycine + Lipoylprotein <=> [Protein]-S8-aminomethyldihydrolipoyllysine + CO2 (R03425, EC 1.4.4.2). Catalysed by glycine cleavage system P protein (glycine dehydrogenase): gcvP (EVS81_04520).
Step 2: [Protein]-S8-aminomethyldihydrolipoyllysine + Tetrahydrofolate <=> Dihydrolipoylprotein + 5,10-Methylenetetrahydrofolate + Ammonia (R04125, EC 2.1.2.10). Catalysed by glycine cleavage system T protein (aminomethyltransferase): EVS81_04515.
Step 3: Dihydrolipoylprotein => Lipoylprotein. Dihydrolipoylprotein + NAD+ <=> Lipoylprotein + NADH + H+ (R03815, EC 1.8.1.4). Catalysed by dihydrolipoyl dehydrogenase: lpdA (EVS81_00500).
Step 4: From the substrate of step 2: Glycine + Tetrahydrofolate => Ammonia + 5,10-Methylenetetrahydrofolate. Glycine + Tetrahydrofolate + NAD+ <=> 5,10-Methylenetetrahydrofolate + Ammonia + CO2 + NADH + H+ (R01221, EC 1.4.1.27). Catalysed by glycine cleavage system P protein (glycine dehydrogenase): gcvP; dihydrolipoyl dehydrogenase: lpdA; glycine cleavage system T protein (aminomethyltransferase): EVS81_04515; glycine cleavage system H protein: gcvH (EVS81_04510).

Betaine degradation, bacteria, betaine => pyruvate (module M00975, partly present)
Step 1: Betaine => N,N-Dimethylglycine. Reaction R13016. No gene is listed for this step.
Step 2: N,N-Dimethylglycine => Sarcosine. Reaction R01564 or R01565 or R13028. No gene is listed for this step.
Step 3: Sarcosine => Glycine. Sarcosine + H2O + Oxygen <=> Glycine + Formaldehyde + Hydrogen peroxide (R00610, EC 1.5.3.1). Catalysed by sarcosine oxidase: EVS81_08205, EVS81_10300.
Step 4: Glycine <=> L-Serine. 5,10-Methylenetetrahydrofolate + Glycine + H2O <=> Tetrahydrofolate + L-Serine (R00945, EC 2.1.2.1). Catalysed by glycine hydroxymethyltransferase: EVS81_07355.
Step 5: L-Serine => Pyruvate. L-Serine <=> Pyruvate + Ammonia (R00220, EC 4.3.1.19). Catalysed by threonine dehydratase: EVS81_11840.

Further reactions
L-Threonine <=> Glycine. L-Threonine <=> Glycine + Acetaldehyde (R00751, EC 4.1.2.48). Catalysed by threonine aldolase: EVS81_08050.
Aminoacetone => Methylglyoxal. Aminoacetone + H2O + Oxygen <=> Methylglyoxal + Ammonia + Hydrogen peroxide (R02529, EC 1.4.3.21, 1.4.3.4). Catalysed by monoamine oxidase: EVS81_11205; primary-amine oxidase: EVS81_13735.
Glycine <=> L-Allothreonine. L-Allothreonine <=> Glycine + Acetaldehyde (R06171, EC 4.1.2.48). Catalysed by threonine aldolase: EVS81_08050.
L-Threonine => 2-Oxobutanoate. L-Threonine <=> 2-Oxobutanoate + Ammonia (R00996, EC 4.3.1.19). Catalysed by threonine dehydratase: EVS81_11840.
L-Serine => L-Tryptophan. L-Serine + Indoleglycerol phosphate <=> L-Tryptophan + D-Glyceraldehyde 3-phosphate + H2O (R02722, EC 4.2.1.20). Catalysed by tryptophan synthase alpha chain: EVS81_14895; tryptophan synthase beta chain: trpB (EVS81_14890), trpB (EVS81_14820).
D-Glycerate => 2-Phospho-D-glycerate. D-Glycerate + ATP <=> 2-Phospho-D-glycerate + ADP (R08572, EC 2.7.1.165). Catalysed by glycerate 2-kinase: EVS81_10665.
2-Phospho-D-glycerate <=> 3-Phospho-D-glycerate (R01518, EC 5.4.2.11). Catalysed by 2,3-bisphosphoglycerate-dependent phosphoglycerate mutase: EVS81_12445.

Modules complete in this genome
Serine biosynthesis, glycerate-3P => serine (M00020)
Threonine biosynthesis, aspartate => homoserine => threonine (M00018)
Glycine cleavage system (M00621)
